DTTP biosynthesis in Candidatus Malacoplasma girerdii

Class: Pyrimidine metabolism. Proteins placed by automatic annotation (unreviewed entries).

Member: thymidylate synthase (EC 2.1.1.45). Genes: thyA (MGM1_5660, A0A097STL5)
  dUMP + (6R)-5,10-methylene-5,6,7,8-tetrahydrofolate = 7,8-dihydrofolate + dTMP [RHEA:12104]
